Disease: punctate palmoplantar keratoderma type I
Species: Mus musculus
Database: Rat Genome Database disease ontology annotations
Description: A punctate palmoplantar keratoderma that is characterized by multiple hyperkeratotic centrally indented papules that develop in early adolescence or later and are irregularly distributed on the palms and soles.
Identifier: DOID:0080214
Synonyms: Buschke Fischer Brauer syndrome; keratodermia palmoplantaris papulosa, Buschke-Fischer-Brauer type; keratosis palmoplantaris papulosa; KPPP1; PPKP1; PPKP1A
Parent terms: is a punctate palmoplantar keratoderma
Evidence codes: ISO sequence orthology

Genes annotated directly (1):
- Aagab (alpha- and gamma-adaptin binding protein): ISO from CTD; ISO from OMIM; ISO from ClinVar PMID:17576681; 1 more
